Organism: Lolium perenne
Source: MapMan bin assignment (PLAZA 5.0)

Genes assigned to this bin (3):
- V3.Lp_chr6_0G7072
- V3.Lp_chr7_0.1G186
- V3.Lp_chr7_0.1G9358

MapMan bin: Phytohormone action > strigolactone > biosynthesis > monooxygenase (MAX1)
Identifier: 11.9.1.4
Parent bin: Phytohormone action > strigolactone > biosynthesis
